Gut microbiome atlas model msp_1051: Chloroalkane and chloroalkene degradation
Organism: unclassified Gordonibacter (metagenomic species pangenome msp_1051)
3 reactions.
The model file names no subsystems; reactions are grouped by the subsystem or pathway that their identifiers have in BiGG, VMH, KEGG or MetaCyc, so a group may be only a fragment of its pathway.

1. rxn03552, EC 1.2.1.3
   H2O + 3-Chloroallyl aldehyde → 3 H+ + trans-3-Chloroacrylic acid  (cytosol)

2. Chloroacetaldehyde:NAD+ oxidoreductase (rxn03598), EC 1.2.1.3
   H2O + NAD + 2-Chloroethanal → NADH + 2 H+ + Chloroacetic acid  (cytosol)

3. rxn06890, EC 1.2.1.3
   H2O + cis-3-Chloroallyl aldehyde → 3 H+ + cis-3-Chloroacrylic acid  (cytosol)